Organism: Bifidobacterium merycicum. Proteins placed by automatic annotation (unreviewed entries).

Sub-pathway: L-glutamate 5-semialdehyde from L-glutamate
Step 1 of 2: glutamate 5-kinase (EC 2.7.2.11). Genes: proB (BMERY_1500, A0A087BGI5)
  L-glutamate + ATP = L-glutamyl 5-phosphate + ADP [RHEA:14877]
Step 2 of 2: glutamate-5-semialdehyde dehydrogenase (EC 1.2.1.41). Genes: proA (BMERY_1136, A0A087BKS3)
  L-glutamate 5-semialdehyde + phosphate + NADP(+) = L-glutamyl 5-phosphate + NADPH + H(+) [RHEA:19541]

Sub-pathway: L-proline from L-glutamate 5-semialdehyde
Step 1 of 1: pyrroline-5-carboxylate reductase (EC 1.5.1.2). Genes: proC (BMERY_0918, A0A087BHC3)
  L-proline + NAD(+) = (S)-1-pyrroline-5-carboxylate + NADH + 2 H(+) [RHEA:14105]
  L-proline + NADP(+) = (S)-1-pyrroline-5-carboxylate + NADPH + 2 H(+) [RHEA:14109]

Pathway: L-proline biosynthesis (amino-acid biosynthesis) in Bifidobacterium merycicum.
